L-lysine biosynthesis VI in Cladosiphon okamuranus
Subsystem of cokagem C.okamuranus carotenoid curated, a genome-scale metabolic model of Cladosiphon okamuranus. It holds 7 reactions and 14 genes.

- NADP+ + phosphate + L-aspartate-semialdehyde <-> NADPH + H+ + L-aspartyl-4-phosphate in the cytosol. aspartate semialdehyde dehydrogenase, encoded by g12408.t1.
- ATP + L-aspartate <-> L-aspartyl-4-phosphate + ADP in the cytosol. aspartate kinase, encoded by (g10735.t1) or (g13394.t1) or (g6621.t1) or (g13191.t1).
- L,L-diaminopimelate <-> meso-diaminopimelate in the cytosol. diaminopimelate epimerase, encoded by g3623.t1.
- meso-diaminopimelate + H+ -> L-lysine + CO2 in the cytosol. diaminopimelate decarboxylase, encoded by (g7098.t1) or (g4347.t1).
- L-aspartate-semialdehyde + pyruvate -> (2S,4S)-4-hydroxy-2,3,4,5-tetrahydrodipicolinate + H2O + H+ in the cytosol. 4-hydroxy-tetrahydrodipicolinate synthase, encoded by (g7766.t1) or (g7766.t2) or (g9686.t1).
- (2S,4S)-4-hydroxy-2,3,4,5-tetrahydrodipicolinate + NAD(P)H + H+ -> (S)-2,3,4,5-tetrahydrodipicolinate + H2O + NAD(P)+ in the cytosol. 4-hydroxy-tetrahydrodipicolinate reductase, encoded by (g8063.t1) or (g8063.t2).
- 2-oxoglutarate + L,L-diaminopimelate <-> H2O + H+ + (S)-2,3,4,5-tetrahydrodipicolinate + L-glutamate in the cytosol. L,L-diaminopimelate aminotransferase, encoded by g3378.t1.

Genes: g12408.t1, g10735.t1, g13394.t1, g6621.t1, g13191.t1, g7098.t1, g4347.t1, g3623.t1, g7766.t1, g7766.t2, g9686.t1, g8063.t1, g8063.t2, g3378.t1